EMBL GEMs Nioella nitratireducens SSW136: Transport, Outer Membrane
Organism: Nioella nitratireducens SSW136
18 reactions and 8 genes.
The model file names no subsystems; reactions are grouped by the subsystem or pathway that their identifiers have in BiGG, VMH, KEGG or MetaCyc, so a group may be only a fragment of its pathway.

- 2-Dehydro-D-gluconate [extracellular space] <-> 2-Dehydro-D-gluconate [periplasm]. Ketogluconate transport via diffusion  extracellular to periplasm, no gene assigned.
- 3,4-Dihydroxy-trans-cinnamate [extracellular space] <-> 3,4-Dihydroxy-trans-cinnamate [periplasm]. DHCINM transport via diffusion  extracellular to periplasm, no gene assigned.
- 3-Methylbutanoic acid [extracellular space] <-> 3-Methylbutanoic acid [periplasm]. 3-methylbutanoic acid transport via diffusion (extracellular to periplasm), encoded by WP_071672514.1 or WP_071672900.1.
- 4-Hydroxybenzaldehyde [extracellular space] <-> 4-Hydroxybenzaldehyde [periplasm]. 4-hydroxybenzaldehyde transport via diffusion (extracellular to periplasm), encoded by WP_071672514.1 or WP_071672900.1.
- Arsenate [extracellular space] <-> Arsenate [periplasm]. Arsenate transporter (extracellular to periplasm), encoded by WP_071672514.1 or WP_071672900.1.
- Butanol [extracellular space] <-> Butanol [periplasm]. Butanol transport via diffusion (extracellular to periplasm), encoded by WP_071672514.1 or WP_071672900.1.
- Fe-enterobactin [extracellular space] + H+ [periplasm] -> H+ [cytosol] + Fe-enterobactin [periplasm]. Fe-enterobactin transport via ton system (extracellular), no gene assigned.
- Ferulate [extracellular space] <-> Ferulate [periplasm]. Ferulate transport via diffusion  extracellular to periplasm, no gene assigned.
- Guanine [extracellular space] <-> Guanine [periplasm]. Guanine transport via diffusion (extracellular to periplasm), encoded by WP_071672514.1 or WP_071672900.1.
- 4-Hydroxyphenylacetate [extracellular space] <-> 4-Hydroxyphenylacetate [periplasm]. 4-hydroxyphenylacetate transport via diffusion (extracellular to periplasm), encoded by WP_071673220.1.
- KDO(2)-lipid IV(A) [periplasm] -> KDO(2)-lipid IV(A) [extracellular space]. KDO(2)-lipid IV A transport via vector (periplasm to extracellular), no gene assigned.
- Oxalate [extracellular space] <-> Oxalate [periplasm]. Oxalate:Formate antiporter (extracellular to periplasm), encoded by WP_071672514.1 or WP_071672900.1.
- H+ [periplasm] + Salmochelin-S4-Fe-III [extracellular space] -> H+ [cytosol] + Salmochelin-S4-Fe-III [periplasm]. Salmochelin S4 Fe III transport via ton system extracellular, no gene assigned.
- Toluene [extracellular space] <-> Toluene [periplasm]. Toluene  outer membrane porin transport, encoded by WP_071672514.1 or WP_071672900.1.
- Novobiocin [extracellular space] <-> Novobiocin [periplasm]. Novobiocin transport via diffusion (extracellular to periplasm), spontaneous (no gene).
- H+ [periplasm] + Novobiocin [periplasm] -> H+ [cytosol] + Novobiocin [extracellular space]. Novobiocin transport via TolC system, encoded by (WP_071673307.1 and WP_071673308.1 and WP_084667909.1) or (WP_071673307.1 and WP_071673727.1 and WP_084667909.1) or (WP_071673307.1 and WP_071674490.1 and WP_084667909.1).
- Rifampin [extracellular space] <-> Rifampin [periplasm]. Rifampin transport via diffusion (extracellular to periplasm), spontaneous (no gene).
- H+ [periplasm] + Rifampin [periplasm] -> H+ [cytosol] + Rifampin [extracellular space]. Rifampin transport via TolC system, encoded by (WP_071673307.1 and WP_071673308.1 and WP_084667909.1) or (WP_071673307.1 and WP_071673727.1 and WP_084667909.1) or (WP_071673307.1 and WP_071674490.1 and WP_084667909.1).